Adenosylcobalamin biosynthesis in Phytoactinopolyspora halophila

Class: Cofactor biosynthesis. Proteins placed by automatic annotation (unreviewed entries).

Sub-pathway: cob(II)yrinate a,c-diamide from precorrin-2 (aerobic route)
Step 9 of 10: hydrogenobyrinic acid a,c-diamide synthase (glutamine-hydrolyzing) (EC 6.3.5.9). Genes: cobB (DPM12_10990, A0A329QTY3)
  hydrogenobyrinate + 2 L-glutamine + 2 ATP + 2 H2O = hydrogenobyrinate a,c-diamide + 2 L-glutamate + 2 ADP + 2 phosphate + 2 H(+) [RHEA:12544]

Sub-pathway: cob(II)yrinate a,c-diamide from sirohydrochlorin (anaerobic route)
Step 6 of 10: cobalt-precorrin-5B (C(1))-methyltransferase (EC 2.1.1.195). Genes: cbiD (DPM12_11005, A0A329QPB3)
  Co-precorrin-5B + S-adenosyl-L-methionine = Co-precorrin-6A + S-adenosyl-L-homocysteine [RHEA:26285]

Sub-pathway: adenosylcobalamin from cob(II)yrinate a,c-diamide
Step 2 of 7: corrinoid adenosyltransferase (EC 2.5.1.17). Genes: DPM12_11275 (A0A329QQP3)
  2 cob(II)alamin + reduced [electron-transfer flavoprotein] + 2 ATP = 2 adenosylcob(III)alamin + 2 triphosphate + oxidized [electron-transfer flavoprotein] + 3 H(+) [RHEA:28671]
  2 cob(II)yrinate a,c diamide + reduced [electron-transfer flavoprotein] + 2 ATP = 2 adenosylcob(III)yrinate a,c-diamide + 2 triphosphate + oxidized [electron-transfer flavoprotein] + 3 H(+) [RHEA:11528]
Step 7 of 7: adenosylcobinamide-GDP ribazoletransferase (EC 2.7.8.26). Genes: cobS (DPM12_11120, A0A329QRJ0)
  alpha-ribazole 5'-phosphate + adenosylcob(III)inamide-GDP = adenosylcob(III)alamin 5'-phosphate + GMP + H(+) [RHEA:23560]
  alpha-ribazole + adenosylcob(III)inamide-GDP = adenosylcob(III)alamin + GMP + H(+) [RHEA:16049]

Not placed at a step:
Member: nicotinate-nucleotide--dimethylbenzimidazole phosphoribosyltransferase (EC 2.4.2.21). Genes: DPM12_11115 (A0A329QPD6)
  5,6-dimethylbenzimidazole + nicotinate beta-D-ribonucleotide = alpha-ribazole 5'-phosphate + nicotinate + H(+) [RHEA:11196]
Other members. Genes: DPM12_11010 (A0A329QPC6), DPM12_10995 (A0A329QPY1), cobM (DPM12_11000, A0A329QRD8), DPM12_11060 (A0A329QRF1), cobD (DPM12_11110, A0A329QRG2), DPM12_11055 (A0A329QTZ3), cobQ (DPM12_11105, A0A329QU04)
